Organism: Vanilla planifolia
Source: MapMan bin assignment (PLAZA 5.0)

Component PIG-M (1):
HPP92_002259

Stabilizing component PIG-X (2):
HPP92_014897, HPP92_014902

MapMan bin: Protein modification > lipidation > glycophosphatidylinositol (GPI) anchor addition > GPI pre-assembly > mannosyltransferase-I complex
Identifier: 18.3.4.1.3
Parent bin: Protein modification > lipidation > glycophosphatidylinositol (GPI) anchor addition > GPI pre-assembly
Child terms with annotated genes: Protein modification > lipidation > glycophosphatidylinositol (GPI) anchor addition > GPI pre-assembly > mannosyltransferase-I complex > alpha-1,4-mannosyltransferase component PIG-M (1); Protein modification > lipidation > glycophosphatidylinositol (GPI) anchor addition > GPI pre-assembly > mannosyltransferase-I complex > stabilizing component PIG-X (2)
